MapMan bin: Vesicle trafficking > post-Golgi trafficking > vesicle tethering > HOPS/CORVET tethering complexes > HOPS-specific component VPS39
Species: Punica granatum
Database: MapMan bin assignment (PLAZA 5.0)
Identifier: 22.3.4.9.5
Parent bin: Vesicle trafficking > post-Golgi trafficking > vesicle tethering > HOPS/CORVET tethering complexes

Genes assigned to this bin (1):
- PGR102G3072
